Cell wall organisation > sporopollenin
Oryza alta, MapMan bin assignment (PLAZA 5.0)

Identifier: 21.8
Parent bin: Cell wall organisation
Child terms with annotated genes: Cell wall organisation > sporopollenin > biosynthesis (20); Cell wall organisation > sporopollenin > exine wall formation (7)

Cell wall organisation > sporopollenin > biosynthesis (20):
- GWHGAZTO051659
- GWHGAZTO046602
- GWHGAZTO041428
- GWHGAZTO053096
- GWHGAZTO061428
- GWHGAZTO093462
- GWHGAZTO052094
- GWHGAZTO098522
- GWHGAZTO022316
- GWHGAZTO028872
- GWHGAZTO000676
- GWHGAZTO095944
- GWHGAZTO022303
- GWHGAZTO049321
- GWHGAZTO078539
- GWHGAZTO079717
- GWHGAZTO030043
- GWHGAZTO009083
- GWHGAZTO098082
- GWHGAZTO043299

Cell wall organisation > sporopollenin > exine wall formation (7):
- GWHGAZTO032939
- GWHGAZTO081992
- GWHGAZTO012236
- GWHGAZTO077287
- GWHGAZTO040051
- GWHGAZTO064269
- GWHGAZTO027405
